Protein biosynthesis > ribosome biogenesis > large ribosomal subunit (LSU) > LSU processome > pre-60S ribosomal subunit nuclear export > NOC export complexes > component NOC3
Marchantia polymorpha, MapMan bin assignment (PLAZA 5.0)

Identifier: 17.1.2.2.2.1.3
Parent bin: Protein biosynthesis > ribosome biogenesis > large ribosomal subunit (LSU) > LSU processome > pre-60S ribosomal subunit nuclear export > NOC export complexes

Genes assigned to this bin (1):
- Mapoly0001s0281
